MapMan bin: RNA processing > RNA surveillance > mRNA deadenylation-dependent decay > XRN4-exoribonuclease cofactor (LARP1)
Species: Oryza alta
Database: MapMan bin assignment (PLAZA 5.0)
Identifier: 16.4.2.4
Parent bin: RNA processing > RNA surveillance > mRNA deadenylation-dependent decay

Genes assigned to this bin (2):
- GWHGAZTO040202
- GWHGAZTO054338
